Organism: Aedes aegypti. Proteins placed by automatic annotation (unreviewed entries).

Sub-pathway: (S)-dihydroorotate from bicarbonate
Step 2 of 3: aspartate carbamoyltransferase (EC 2.1.3.2); carbamoyl-phosphate synthase (glutamine-hydrolyzing) (EC 6.3.5.5); dihydroorotase (EC 3.5.2.3); carbamoyl-phosphate synthase (ammonia) (EC 6.3.4.16); glutaminase (EC 3.5.1.2). Genes: A0A0P6IU92
  carbamoyl phosphate + L-aspartate = N-carbamoyl-L-aspartate + phosphate + H(+) [RHEA:20013]
  hydrogencarbonate + L-glutamine + 2 ATP + H2O = carbamoyl phosphate + L-glutamate + 2 ADP + phosphate + 2 H(+) [RHEA:18633]
  (S)-dihydroorotate + H2O = N-carbamoyl-L-aspartate + H(+) [RHEA:24296]
  hydrogencarbonate + NH4(+) + 2 ATP = carbamoyl phosphate + 2 ADP + phosphate + 2 H(+) [RHEA:18029]
  L-glutamine + H2O = L-glutamate + NH4(+) [RHEA:15889]

Sub-pathway: orotate from (S)-dihydroorotate (quinone route)
Step 1 of 1: dihydroorotate dehydrogenase (quinone) (EC 1.3.5.2). Genes: 5567371 (Q177S6)
  (S)-dihydroorotate + a quinone = orotate + a quinol [RHEA:30187]

Not placed at a step:
Other members. Genes: 5574665 (A0A1S4FSU7)

Pathway: UMP biosynthesis via de novo pathway (pyrimidine metabolism) in Aedes aegypti.
